Organism: Cohnella herbarum. Proteins placed by automatic annotation (unreviewed entries).

Sub-pathway: menaquinol from 1,4-dihydroxy-2-naphthoate
Step 2 of 2: demethylmenaquinone methyltransferase (EC 2.1.1.163). Genes: menG (HH215_03940, A0A7Z2VRS6)
  a 2-demethylmenaquinol + S-adenosyl-L-methionine = a menaquinol + S-adenosyl-L-homocysteine + H(+) [RHEA:42640]

Not placed at a step:
Member: futalosine hydrolase (EC 3.2.2.26). Genes: mqnB (HH215_15730, A0A7Z2VKE3)
  futalosine + H2O = dehypoxanthine futalosine + hypoxanthine [RHEA:25904]
Member: aminodeoxyfutalosine synthase (EC 2.5.1.120). Genes: mqnE (HH215_13775, A0A7Z2VJ13)
  3-[(1-carboxyvinyl)-oxy]benzoate + S-adenosyl-L-methionine + H2O = 6-amino-6-deoxyfutalosine + hydrogencarbonate + L-methionine + H(+) [RHEA:33075]
Member: cyclic dehypoxanthinyl futalosine synthase (EC 1.21.98.1). Genes: mqnC (HH215_33485, A0A7Z2VRJ1)
  dehypoxanthine futalosine + S-adenosyl-L-methionine = cyclic dehypoxanthinylfutalosinate + 5'-deoxyadenosine + L-methionine + H(+) [RHEA:33083]
Member: 5,8-dihydroxy-2-naphthoate synthase (EC 4.1.99.29). Genes: mqnD (HH215_15735, A0A7Z2VK46)
  cyclic dehypoxanthinylfutalosinate = 1,4-dihydroxy-6-naphthoate + dihydroxyacetone [RHEA:33087]
Member: chorismate dehydratase (EC 4.2.1.151). Genes: mqnA (HH215_03955, A0A7Z2VGB6)
  chorismate = 3-[(1-carboxyvinyl)-oxy]benzoate + H2O [RHEA:40051]
Other members. Genes: HH215_34160 (A0A7Z2ZPW2)

Pathway: menaquinone biosynthesis (quinol/quinone metabolism) in Cohnella herbarum.
